Butanoate metabolism in Halobacillus faecis

Class: Lipid metabolism. Proteins placed by automatic annotation (unreviewed entries).

Other members. Genes: hbd (HFA01_30560, A0A511WUF0)
